Amino acid metabolism > biosynthesis > aspartate family > aspartate-derived amino acids > methionine
Cyanidioschyzon merolae, MapMan bin assignment (Mercator4 X4, Ensembl Plants 39)

Identifier: 4.1.2.2.6
Parent bin: Amino acid metabolism > biosynthesis > aspartate family > aspartate-derived amino acids
Child terms with annotated genes: Amino acid metabolism > biosynthesis > aspartate family > aspartate-derived amino acids > methionine > transsulfuration pathway (2); Amino acid metabolism > biosynthesis > aspartate family > aspartate-derived amino acids > methionine > L-homocysteine S-methyltransferase activities (1); Amino acid metabolism > biosynthesis > aspartate family > aspartate-derived amino acids > methionine > S-methylmethionine cycle (1); Amino acid metabolism > biosynthesis > aspartate family > aspartate-derived amino acids > methionine > salvage pathway (3)

Amino acid metabolism > biosynthesis > aspartate family > aspartate-derived amino acids > methionine > transsulfuration pathway (2):
- CYME_CMF156C (cystathionine gamma-synthase)
- CYME_CMT389C (cystathionine gamma-lyase)

Amino acid metabolism > biosynthesis > aspartate family > aspartate-derived amino acids > methionine > L-homocysteine S-methyltransferase activities (1):
- CYME_CMJ234C (vitamine B12-independent methionine synthase)

Amino acid metabolism > biosynthesis > aspartate family > aspartate-derived amino acids > methionine > S-methylmethionine cycle (1):
CYME_CMO308C

Amino acid metabolism > biosynthesis > aspartate family > aspartate-derived amino acids > methionine > salvage pathway (3):
- CYME_CMM212C (hypothetical protein)
- CYME_CMR269C (eukaryotic translation initiation factor eIF-2B alpha subunit)
- CYME_CMQ369C (similar to submergence induced, nickel-binding protein)
